EMBL GEMs Marinobacter antarcticus CGMCC 1 10835: Galactose metabolism
Organism: Marinobacter antarcticus CGMCC 1 10835
3 reactions.
The model file names no subsystems; reactions are grouped by the subsystem or pathway that their identifiers have in BiGG, VMH, KEGG or MetaCyc, so a group may be only a fragment of its pathway.

1. Galactose 1 phosphate uridylyltransferase (GALT), EC 2.7.7.64
   Alpha-D-Galactose 1-phosphate + H+ + UTP ⇌ Diphosphate + UDPgalactose  (cytosol)

2. Beta-glucuronidase (tryptophanyl) (GLCAASE3)
   H2O + Tryptophanyl-beta-D-glucuronide → D-Glucuronate + H+ + L-Tryptophan  (cytosol)

3. Glucuronosyltransferase (tryptophanyl) (GLCURT)
   L-Tryptophan + UDP-D-glucuronate ⇌ UDP + Tryptophanyl-beta-D-glucuronide  (cytosol)